EMBL GEMs Rheinheimera texasensis DSM 17496: Tyrosine metabolism
Organism: Rheinheimera texasensis DSM 17496
6 reactions and 4 genes.
The model file names no subsystems; reactions are grouped by the subsystem or pathway that their identifiers have in BiGG, VMH, KEGG or MetaCyc, so a group may be only a fragment of its pathway.

- 3-(4-Hydroxyphenyl)pyruvate + O2 → CO2 + Homogentisate in the cytosol. 4 Hydroxyphenylpyruvateoxygen oxidoreductase (EC 1.13.11.27), encoded by WP_031565570.1.
- O2 + Homogentisate → H+ + 4 Maleylacetoacetate in the cytosol. Homogentisateoxygen 1 2 oxidoreductase  decyclizing (EC 1.13.11.5), encoded by WP_031565568.1.
- 4 Maleylacetoacetate → 4 Fumarylacetoacetate in the cytosol. Maleylacetoacetate isomerase (EC 5.2.1.2), encoded by WP_031565563.1.
- H2O + 4 Fumarylacetoacetate → Acetoacetate + Fumarate + H+ in the cytosol. Fumarylacetoacetase (EC 3.7.1.2), no gene assigned.
- 2-Hydroxyhepta-2-4-dienedioate ⇌ 2-Oxohept-3-ene-1,7-dioate in the cytosol. 2-hydroxyhepta-2,4-diene-1,7-dioate isomerase, encoded by WP_051686214.1.
- H2O + 2-Oxohept-3-ene-1,7-dioate → 2,4-Dihydroxyhept-2-enedioate in the cytosol. 2-oxo-hept-3-ene-1,7-dioate hydratase (EC 4.2.1.-), no gene assigned.

Genes: WP_031565570.1, WP_031565568.1, WP_051686214.1, WP_031565563.1